Pathway: C5-Branched dibasic acid metabolism - Allomuricauda ruestringensis
KEGG pathway mrs00660
Organism: Allomuricauda ruestringensis (Prokaryotes > Bacteria > Bacteroidota > Flagellimonas)
Genes are placed on KEGG's reference pathway by orthology. The organism may not use every step.
Class: Metabolism > Carbohydrate metabolism

Isoleucine biosynthesis, pyruvate => 2-oxobutanoate (module M00535, complete in this genome)
(1) Pyruvate => (R)-2-Methylmalate. Acetyl-CoA + Pyruvate + H2O <=> (R)-2-Methylmalate + CoA (R07399, EC 2.3.3.21). Catalysed by (R)-citramalate synthase: Murru_3245.
(2) (R)-2-Methylmalate <=> 2-Methylmaleate. (R)-2-Methylmalate <=> 2-Methylmaleate + H2O (R03896, EC 4.2.1.35). Catalysed by 3-isopropylmalate/(R)-2-methylmalate dehydratase large subunit: Murru_3243; 3-isopropylmalate/(R)-2-methylmalate dehydratase small subunit: Murru_3244.
(3) 2-Methylmaleate <=> D-erythro-3-Methylmalate. 2-Methylmaleate + H2O <=> D-erythro-3-Methylmalate (R03898, EC 4.2.1.35). Catalysed by 3-isopropylmalate/(R)-2-methylmalate dehydratase large subunit: Murru_3243; 3-isopropylmalate/(R)-2-methylmalate dehydratase small subunit: Murru_3244.
(4) D-erythro-3-Methylmalate <=> 2-Oxobutanoate. 2-Oxobutanoate + CO2 + NADH + H+ <=> D-erythro-3-Methylmalate + NAD+ (R00994, EC 1.1.1.85). Catalysed by 3-isopropylmalate dehydrogenase: Murru_3246, Murru_3409.

Further reactions
- Pyruvate => (S)-2-Acetolactate. (S)-2-Acetolactate + CO2 <=> 2 Pyruvate (R00226, EC 2.2.1.6). Catalysed by acetolactate synthase I/II/III large subunit: Murru_3251; acetolactate synthase I/III small subunit: Murru_3250.
- Itaconate <=> Itaconyl-CoA. ATP + Itaconate + CoA <=> ADP + Orthophosphate + Itaconyl-CoA (R02404, EC 6.2.1.5). Catalysed by succinyl-CoA synthetase alpha subunit: Murru_3108; succinyl-CoA synthetase beta subunit: Murru_0353.

Modules complete in this genome
- Isoleucine biosynthesis, pyruvate => 2-oxobutanoate (M00535)
